EMBL GEMs Thiothrix lacustris DSM 21227, a genome-scale metabolic model of Thiothrix lacustris DSM 21227: subsystems with one or two reactions
The model file names no subsystems; reactions are grouped by the subsystem or pathway that their identifiers have in BiGG, VMH, KEGG or MetaCyc, so a group may be only a fragment of its pathway.

1. 3-oxoadipyl-CoA thiolase, EC 2.3.1.174
   CoA + 3-Oxoadipyl-CoA => Acetyl-CoA + Succinyl-CoA  (cytosol)
   Genes: WP_028487541.1 or WP_028490540.1
Subsystem: Benzoate degradation

1. Phosphoacetylglucosamine mutase, EC 5.4.2.3
   N-Acetyl-D-glucosamine 6-phosphate <=> N-Acetyl-D-glucosamine 1-phosphate  (cytosol)
Subsystem: Aminosugars metabolism

1. [acyl-carrier-protein] phosphodiesterase, EC 3.1.4.14
   Acyl carrier protein + H2O => Apoprotein + H+ + Pantetheine 4'-phosphate  (cytosol)
   Genes: WP_028489617.1
Subsystem: Vitamins & Cofactor Biosynthesis

1. Acetyl-CoA synthase (propionate), EC 6.2.1.17
   ATP + CoA + Propionate (n-C3:0) => AMP + Propanoyl-CoA + Diphosphate  (cytosol)
   Genes: WP_028487614.1
Subsystem: Propanoate metabolism

1. Deoxycytidine kinase, EC 2.7.1.145, 2.7.1.213, 2.7.1.74
   ATP + Deoxycytidine => ADP + DCMP + H+  (cytosol)
Subsystem: Nucleotides and nucleic acids

1. 4 amino 5 hydroxymethyl 2 methylpyrimidine synthetase
   5-amino-1-(5-phospho-D-ribosyl)imidazole + 2 H+ => 4-Amino-5-hydroxymethyl-2-methylpyrimidine + Glycolaldehyde + Phosphate  (cytosol)
Subsystem: Thiamine metabolism

1. Phosphoribosylaminoimidazole carboxylase  ATP dependent
   5-amino-1-(5-phospho-D-ribosyl)imidazole + ATP + CO2 + H2O => 5-amino-1-(5-phospho-D-ribosyl)imidazole-4-carboxylate + ADP + 2 H+ + Phosphate  (cytosol)
   Genes: WP_028488957.1 and WP_038140982.1
Subsystem: Purine metabolism (De novo)

1. Alcohol dehydrogenase  glycerol  NADP, EC 1.1.1.72
   D-Glyceraldehyde + H+ + NADPH => Glycerol + NADP+  (cytosol)
   Genes: WP_028489999.1
Subsystem: Glycerolipid metabolism

1. Alcohol dehydrogenase Propanal, EC 1.1.1.202
   H+ + NADH + Propanal <=> NAD+ + 1-Propanol  (cytosol)
   Genes: WP_028487567.1
2. Methylmalonate-semialdehyde dehydrogenase (propanol), EC 1.2.1.87
   CoA + NAD+ + Propanal <=> H+ + NADH + Propanoyl-CoA  (cytosol)
Subsystem: 1 2 Propanediol Catabolism

1. Peroxidase (multiple substrates), EC 1.11.1.7
   Hydrogen peroxide + Methanol => Formaldehyde + 2 H2O  (cytosol)
   Genes: WP_028490096.1
2. Aldehyde dehydrogenase  formaldehyde  NAD, EC 1.2.1.46
   Formaldehyde + H2O + NAD+ => Formate + 2 H+ + NADH  (cytosol)
   Genes: WP_028488026.1
Subsystem: Redox Metabolism

1. Adenosine 5'-phosphosulfate reductase;, EC 1.8.4.10
   Adenosine 5'-phosphosulfate + Reduced thioredoxin => AMP + 2 H+ + Sulfite + Oxidized thioredoxin  (cytosol)
   Genes: WP_028488298.1
Subsystem: Sulfur metabolism

1. Betaine-aldehyde dehydrogenase, EC 1.2.1.8
   Betaine aldehyde + H2O + NAD+ => Glycine betaine + 2 H+ + NADH  (cytosol)
2. SER AL, EC 4.3.1.19
   L-Serine => H+ + Pyruvate + Ammonia  (cytosol)
   Genes: WP_028488342.1
Subsystem: Glycine, serine and threonine metabolism

1. Benzoylsuccinyl-CoA thiolase
   CoA + 4 H+ + O-Succinylbenzoyl-CoA <=> Succinyl-CoA + Benzoyl-CoA  (cytosol)
2. Succinyl:benzoate CoA transferase
   4 H+ + Succinyl-CoA + Benzoate <=> Succinate + Benzoyl-CoA  (cytosol)
Subsystem: Aromatic Compound degradation

1. Cellobiose phosphorylase, EC 2.4.1.20
   Phosphate + Cellobiose <=> D-Glucose 1-phosphate + D-Glucose  (cytosol)
   Genes: WP_028488141.1
Subsystem: Cellulose Metabolism

1. Choline sulfate ABC transporter
   ATP [cytosol] + H2O [cytosol] + Choline sulfate [periplasm] => ADP [cytosol] + H+ [cytosol] + Phosphate [cytosol] + Choline sulfate [cytosol]
2. Urea transport via ABC system (periplasm)
   ATP [cytosol] + H2O [cytosol] + Urea [periplasm] => ADP [cytosol] + H+ [cytosol] + Phosphate [cytosol] + Urea [cytosol]
   Genes: WP_028488589.1 and WP_028488590.1 and WP_028488591.1 and WP_028488592.1 and WP_028488593.1
Subsystem: Transport, ABC system

1. CHOLINE-SULFATASE-RXN, EC 3.1.6.6
   H2O + Choline sulfate => Choline + H+ + Sulfate  (cytosol)
Subsystem: Alternate Carbon and Nitrogen source, Amines and Polyamines Metabolism

1. DCTP deaminase, EC 3.5.4.13
   CTP + H+ + H2O => Ammonium + UTP  (cytosol)
   Genes: WP_028489766.1
Subsystem: Pyrimidine metabolism

1. 1,2-Dihydroxy-1,2-dihydrophenylacetyl-CoA Hydratase/Isomerase/Ketothiolase complex
   CoA + 2 H2O + 1,2-Dihydroxy-1,2-dihydrophenylacetyl-CoA => (3S)-3-Hydroxyadipyl-CoA + Acetyl-CoA + H+ + H2  (cytosol)
Subsystem: Phenylacetyl-CoA pathway

1. GTP cyclohydrolase II
   GTP + 3 H2O => Formate + 2 H+ + Diphosphate + 2 5 Diamino 6 hydroxy 4 5 phosphoribosylamino pyrimidine  (cytosol)
   Genes: WP_028488044.1
2. Diaminohydroxyphosphoribosylaminopyrimidine deaminase
   H+ + H2O + 2 5 Diamino 6 hydroxy 4 5 phosphoribosylamino pyrimidine => 5-Amino-6-(5'-phosphoribosylamino)uracil + Ammonium  (cytosol)
   Genes: WP_051542735.1
Subsystem: Riboflavin metabolism

1. D Fructose 1 phosphate D glyceraldehyde 3 phosphate lyase, EC 4.1.2.13
   D-Fructose 1-phosphate <=> Dihydroxyacetone phosphate + D-Glyceraldehyde  (cytosol)
2. Mannose 1 phosphate guanylyltransferase, EC 2.7.7.13
   GTP + H+ + D-Mannose 1-phosphate => GDP-D-mannose + Diphosphate  (cytosol)
   Genes: WP_028489622.1 or WP_051543316.1
Subsystem: Fructose and mannose metabolism

1. Formate dehydrogenase, EC 1.2.1.2
   Formate + NAD+ => CO2 + NADH  (cytosol)
   Genes: WP_028488288.1 and WP_028489587.1
Subsystem: Methane metabolism

1. Quinon:iron(III) oxidoreductase
   2 Fe3+ [extracellular space] + Ubiquinol [cytosol] => 2 Fe2+ [extracellular space] + 2 H+ [extracellular space] + Ubiquinone [cytosol]
2. NADH dehydrogenase
   3 H+ [cytosol] + NADH [cytosol] + Ubiquinone [cytosol] => NAD+ [cytosol] + 2 H+ [extracellular space] + Ubiquinol [cytosol]
   Genes: WP_028488497.1
Subsystem: Energy Metabolism

1. Ferredoxin---NADP+ reductase, EC 1.18.1.2
   H+ + NADP+ + 2 Reduced ferredoxin <=> NADPH + 2 Oxidized ferredoxin  (cytosol)
Subsystem: Photosynthesis

1. Glycerol-3-phosphate dehydrogenase (FAD), EC 1.1.99.5
   FAD + Glycerol 3-phosphate => Dihydroxyacetone phosphate + FADH2  (cytosol)
   Genes: WP_028487999.1 or WP_038141719.1
2. Ribulose-bisphosphate carboxylase, EC 4.1.1.39
   CO2 + H2O + D-Ribulose 1,5-bisphosphate => 2 3-Phospho-D-glycerate + 2 H+  (cytosol)
   Genes: WP_028488884.1 or (WP_028488894.1 and WP_028488895.1)
Subsystem: Central Metabolism

1. GGLUCT2
   5 L Glutamyl L alanine => L-Alanine + 5-Oxoproline  (cytosol)
Subsystem: Membrane Metabolism

1. 4-aminobutyrate/glutamate antiport
   4-Aminobutanoate [cytosol] + L-Glutamate [extracellular space] <=> L-Glutamate [cytosol] + 4-Aminobutanoate [extracellular space]
2. 3-phenylpropionate transport via proton symport, reversible
   H+ [extracellular space] + Phenylpropanoate [extracellular space] <=> H+ [cytosol] + Phenylpropanoate [cytosol]
   Genes: WP_028490322.1
Subsystem: Putative Transporters

1. Glycolate oxidase, EC 1.1.3.15
   Glycolate + O2 => Glyoxylate + Hydrogen peroxide  (cytosol)
   Genes: WP_028488358.1 or (WP_028488216.1 and WP_028488217.1 and WP_028488218.1)
2. Glycine oxidase, EC 1.4.3.19, 1.4.3.3
   Glycine + H2O + O2 => Glyoxylate + Hydrogen peroxide + Ammonium  (cytosol)
   Genes: WP_028488529.1
Subsystem: Glyoxylate and dicarboxylate metabolism

1. Glyoxalase I; Ni-dependent, EC 4.4.1.5
   (R)-S-Lactoylglutathione <=> Reduced glutathione + Methylglyoxal  (cytosol)
   Genes: WP_028490211.1
2. Phosphoribulokinase, EC 2.7.1.19
   ATP + D-Ribulose 5-phosphate => ADP + H+ + D-Ribulose 1,5-bisphosphate  (cytosol)
   Genes: WP_028489687.1
Subsystem: Calvin cycle/Pentose phosphate pathway

1. Glutathione peridoxase, EC 1.11.1.9
   2 Reduced glutathione + Hydrogen peroxide => Oxidized glutathione + 2 H2O  (cytosol)
   Genes: WP_028487487.1
2. 5-Oxoproline amidohydrolase (ATP-hydrolysing) (ir), EC 3.5.2.9
   ATP + 2 H2O + 5-Oxoproline => ADP + L-Glutamate + H+ + Phosphate  (cytosol)
   Genes: WP_038139986.1
Subsystem: Glutathione metabolism

1. HCO3 equilibration reaction, EC 4.2.1.1
   CO2 + H2O <=> H+ + Bicarbonate  (cytosol)
   Genes: WP_028489407.1 or WP_028490481.1 (can also be spontaneous)
Subsystem: Butanoate metabolism

1. 2-hydroxyhepta-2,4-diene-1,7-dioate isomerase
   2-Hydroxyhepta-2-4-dienedioate <=> 2-Oxohept-3-ene-1,7-dioate  (cytosol)
   Genes: WP_028488570.1
Subsystem: Tyrosine metabolism

1. Potassium transport out via proton antiport
   Potassium [cytosol] + H+ [extracellular space] => H+ [cytosol] + Potassium [extracellular space]
   Genes: WP_028487802.1 or WP_028487804.1 or WP_028487806.1
Subsystem: Channel-type facilitator

1. Mannase
   H2O + Mannotriose (beta-1,4) => D-Mannose + Mannobiose (beta-1,4)  (cytosol)
   Genes: WP_028489369.1
2. Mannase
   H2O + Mannobiose (beta-1,4) => 2 D-Mannose  (cytosol)
   Genes: WP_028489369.1
Subsystem: Mannan Metabolism

1. 2C-methyl-D-erythritol 2,4 cyclodiphosphate dehydratase
   2-C-methyl-D-erythritol 2,4-cyclodiphosphate + H+ => 1-hydroxy-2-methyl-2-(E)-butenyl 4-diphosphate + H2O  (cytosol)
   Genes: WP_038141733.1
Subsystem: Polyprenyl Metabolism

1. 2C-methyl-D-erythritol 2,4 cyclodiphosphate dehydratase
   2-C-methyl-D-erythritol 2,4-cyclodiphosphate + NADPH => 1-hydroxy-2-methyl-2-(E)-butenyl 4-diphosphate + H2O + NADP+  (cytosol)
   Genes: WP_038141733.1
Subsystem: Terpenoid backbone biosynthesis

1. NADH dehydrogenase  Menaquinone 7  no proton
   H+ + NADH + Menaquinone 7 => NAD+ + Menaquinol 7  (cytosol)
   Genes: WP_028488906.1
2. Nitrate reductase
   2 H+ [cytosol] + Nitrate [cytosol] + Menaquinol 7 [cytosol] => H2O [cytosol] + Nitrite [cytosol] + 2 H+ [extracellular space] + Menaquinone 7 [cytosol]
Subsystem: Membrane bioenergetics

1. Ammomnium proton dissociation
   H+ + Ammonia <=> Ammonium  (cytosol)
   Genes: none (spontaneous)
Subsystem: Other

1. Nucleoside-triphosphatase (ATP), EC 3.6.4.9
   ATP + H2O => ADP + H+ + Phosphate  (cytosol)
   Genes: WP_028487940.1 or WP_028489749.1 or WP_028490372.1 or WP_051542965.1
2. ATP maintenance requirement, EC 3.6.1.15, 3.6.1.3, 3.6.1.5
   ATP + H2O => ADP + H+ + Phosphate  (cytosol)
   Genes: none (spontaneous)
Subsystem: Biomass and maintenance functions

1. Phenylacetic acid transport via outer membrane porin
   Phenylacetic acid [extracellular space] <=> Phenylacetic acid [periplasm]
   Genes: WP_028489603.1
Subsystem: Aromatic Acid Breakdown

1. Pyruvate dehydrogenase (lipoamide), EC 1.2.4.1
   H+ + Pyruvate + Lipoamide => CO2 + S-Acetyldihydrolipoamide  (cytosol)
   Genes: WP_028488914.1
2. Pyruvate dehydrogenase (dihydrolipoamide) reversible, EC 2.3.1.12
   CoA + S-Acetyldihydrolipoamide <=> Acetyl-CoA + Dihydrolipoamide  (cytosol)
   Genes: WP_028488580.1
Subsystem: Gluconeogenesis

1. Phenylacetyl-CoA oxygenase/reductase
   H2 + O2 + Phenylacetyl-CoA => 1,2-Dihydroxy-1,2-dihydrophenylacetyl-CoA  (cytosol)
Subsystem: Phenylalanine metabolism

1. Polyphosphate kinase
   ATP + Diphosphate => ADP + Inorganic triphosphate  (cytosol)
   Genes: WP_028489457.1 or WP_028490094.1
2. Polyphosphate kinase
   ATP + Phosphate => ADP + Diphosphate  (cytosol)
   Genes: WP_028489457.1
Subsystem: Respiration

1. Raffinose hydrolase, EC 3.2.1.26
   H2O + Raffinose => D-Fructose + Melibiose  (periplasm)
Subsystem: Alternate Carbon source

1. Ribulose-bisphosphate carboxylase, EC 4.1.1.39
   O2 + D-Ribulose 1,5-bisphosphate => 2-Phosphoglycolate + 3-Phospho-D-glycerate + 2 H+  (cytosol)
   Genes: WP_028488894.1 and WP_028488895.1
Subsystem: Carbon fixation

1. Sulfate adenylyltransferase, EC 2.7.7.4
   ATP + H+ + Sulfate => Adenosine 5'-phosphosulfate + Diphosphate  (cytosol)
   Genes: WP_028489676.1 or WP_084260505.1 or (WP_028488294.1 and WP_028488295.1)
Subsystem: Nucleotides

1. Sucrose phosphate synthase, EC 2.4.1.14
   D-Fructose 6-phosphate + UDPglucose => H+ + Sucrose 6-phosphate + UDP  (cytosol)
   Genes: WP_028488413.1
2. Sucrose-phosphate phosphatase, EC 3.1.3.24
   H2O + Sucrose 6-phosphate => Phosphate + Sucrose  (cytosol)
   Genes: WP_028488414.1
Subsystem: Glycogen and sucrose metabolism

1. Serine-pyruvate aminotransferase, EC 2.6.1.51
   Pyruvate + L-Serine <=> L-Alanine + Hydroxypyruvate  (cytosol)
   Genes: WP_028490078.1
Subsystem: Alanine, aspartate and glutamate metabolism

1. Succinyl-coA reductase (NADPH), EC 1.2.1.76
   H+ + NADPH + Succinyl-CoA <=> CoA + NADP+ + Succinic semialdehyde  (cytosol)
   Genes: WP_028490397.1
Subsystem: Oxidoreduction of electron transfer metabolites

1. Succinate transport via ABC system
   ATP [cytosol] + H2O [cytosol] + Succinate [extracellular space] => ADP [cytosol] + H+ [cytosol] + Phosphate [cytosol] + Succinate [cytosol]
   Genes: WP_028488737.1
Subsystem: SUCC transport

1. Sulfite reductase  NADPH2, EC 1.8.1.2
   4 H+ + 3 NADPH + Sulfite => 3 H2O + Hydrogen sulfide + 3 NADP+  (cytosol)
   Genes: WP_028488297.1 or WP_028488299.1
Subsystem: Phosphate and sulfur

1. Hydrogen peroxide reductase (thioredoxin), EC 1.11.1.16
   Hydrogen peroxide + Reduced thioredoxin => 2 H2O + Oxidized thioredoxin  (cytosol)
   Genes: (WP_028488919.1 and WP_028489406.1) or (WP_028488919.1 and WP_028490433.1)
Subsystem: Cofactor and Prosthetic Group Metabolism

1. TMDSf, EC 2.1.1.45
   DUMP + Reduced FMN + 5,10-Methylenetetrahydrofolate => DTMP + FMN + 5,6,7,8-Tetrahydrofolate  (cytosol)
Subsystem: Nucleotide interconversion

1. UDP-N-acetyl-D-glucosamine 2-epimerase (Hydrolysis), EC 5.1.3.7
   H2O + UDP-N-acetyl-D-glucosamine => N-Acetyl-D-mannosamine + H+ + UDP  (cytosol)
   Genes: WP_028487993.1
Subsystem: Aminosugar metabolism

1. Urease, EC 3.5.1.5
   2 H+ + H2O + Urea => CO2 + 2 Ammonium  (cytosol)
   Genes: WP_028488596.1 and WP_028488597.1 and WP_028488598.1
Subsystem: UREA CYCLE

1. Xylanase (endo-acting) (extracellular)
   H2O + Xylan (12 backbone units, 3 glcur side chain) => Xylan (4 backbone units, 1 glcur side chain) + Xylan (8 backbone units, 2 glcur side chain)  (extracellular space)
   Genes: WP_028489782.1
2. Xylanase (endo-acting) (extracellular)
   H2O + Xylan (8 backbone units, 2 glcur side chain) => 2 Xylan (4 backbone units, 1 glcur side chain)  (extracellular space)
   Genes: WP_028489782.1
Subsystem: Xylan Metabolism